Valine, leucine, and isoleucine metabolism in Erwinia mallotivora BT MARDI
Subsystem of EMBL GEMs Erwinia mallotivora BT MARDI, a genome-scale metabolic model of Erwinia mallotivora BT MARDI. It holds 16 reactions and 16 genes.
The model file names no subsystems; reactions are grouped by the subsystem or pathway that their identifiers have in BiGG, VMH, KEGG or MetaCyc, so a group may be only a fragment of its pathway.

- (R)-2,3-Dihydroxy-3-methylbutanoate -> 3-Methyl-2-oxobutanoate + H2O in the cytosol. Dihydroxy-acid dehydratase (2,3-dihydroxy-3-methylbutanoate) (EC 4.2.1.9), encoded by ilvD [WP_034938973_1].
- 3-Methyl-2-oxobutanoate + Acetyl-CoA + H2O -> 3-Carboxy-3-hydroxy-4-methylpentanoate + CoA + H+ in the cytosol. 2-isopropylmalate synthase (EC 2.3.3.13), encoded by leuA [WP_034936377_1] or WP_034940800.1.
- 2-Isopropylmaleate + H2O <-> 3-Carboxy-3-hydroxy-4-methylpentanoate in the cytosol. 2-isopropylmalate hydratase (EC 4.2.1.33), encoded by leuC [WP_034936380_1] and WP_034936383.1.
- 2-Oxoglutarate + L-Valine <-> 3-Methyl-2-oxobutanoate + L-Glutamate in the cytosol. Valine transaminase (EC 2.6.1.6), encoded by OCH36_RS19835 [WP_034938975_1].
- 3-Methyl-2-oxobutanoate + L-Alanine -> Pyruvate + L-Valine in the cytosol. Valine-pyruvate aminotransferase (EC 2.6.1.66), encoded by OCH36_RS14260 [WP_034941560_1].
- 2-Oxobutanoate + H+ + Pyruvate -> (S)-2-Aceto-2-hydroxybutanoate + CO2 in the cytosol. 2-aceto-2-hydroxybutanoate synthase (EC 2.2.1.6), encoded by (ilvN [WP_034936372_1] and ilvI [WP_034936375_1]) or (ilvM [WP_034938976_1] and WP_034938978.1).
- (S)-2-Aceto-2-hydroxybutanoate + H+ + NADPH <-> (R)-2,3-Dihydroxy-3-methylpentanoate + NADP+ in the cytosol. Ketol-acid reductoisomerase (2-Acetolactate) (EC 1.1.1.86), encoded by WP_034938968.1.
- (R)-2,3-Dihydroxy-3-methylpentanoate -> (S)-3-Methyl-2-oxopentanoate + H2O in the cytosol. Dihydroxy-acid dehydratase (2,3-dihydroxy-3-methylpentanoate) (EC 4.2.1.9), encoded by ilvD [WP_034938973_1].
- 2-Oxoglutarate + L-Isoleucine <-> (S)-3-Methyl-2-oxopentanoate + L-Glutamate in the cytosol. Isoleucine transaminase (EC 2.6.1.42), encoded by OCH36_RS19835 [WP_034938975_1].
- 4-Methyl-2-oxopentanoate + L-Glutamate -> 2-Oxoglutarate + L-Leucine in the cytosol. Leucine transaminase (irreversible) (EC 2.6.1.67), encoded by WP_034934994.1 or OCH36_RS19835 [WP_034938975_1].
- H+ + 2 Pyruvate -> (S)-2-Acetolactate + CO2 in the cytosol. Acetolactate synthase (EC 2.2.1.6), encoded by (ilvN [WP_034936372_1] and ilvI [WP_034936375_1]) or (ilvM [WP_034938976_1] and WP_034938978.1).
- (R)-2,3-Dihydroxy-3-methylbutanoate + NADP+ <-> (S)-2-Acetolactate + H+ + NADPH in the cytosol. Ketol-acid reductoisomerase (2,3-dihydroxy-3-methylbutanoate) (EC 1.1.1.86), encoded by WP_034938968.1.
- 3-Carboxy-2-hydroxy-4-methylpentanoate + NAD+ -> 3-Carboxy-4-methyl-2-oxopentanoate + H+ + NADH in the cytosol. 3-isopropylmalate dehydrogenase (EC 1.1.1.85), encoded by WP_034936466.1.
- 3-Carboxy-4-methyl-2-oxopentanoate + H+ -> 4-Methyl-2-oxopentanoate + CO2 in the cytosol. 2-Oxo-4-methyl-3-carboxypentanoate decarboxylation (EC 1.1.1.85), encoded by WP_034936466.1 (can also be spontaneous).
- 3-Carboxy-2-hydroxy-4-methylpentanoate <-> 2-Isopropylmaleate + H2O in the cytosol. 3-isopropylmalate dehydratase (EC 4.2.1.33), encoded by leuC [WP_034936380_1] and WP_034936383.1.
- L-Threonine -> 2-Oxobutanoate + Ammonium in the cytosol. L-threonine deaminase (EC 4.3.1.19), encoded by OCH36_RS21670 [WP_034933185_1] or WP_034938971.1.

Genes: ilvN, ilvI, ilvM, WP_034938978.1, ilvD, OCH36_RS19835, WP_034936466.1, leuC, WP_034936383.1, leuA, WP_034940800.1, WP_034938968.1, WP_034934994.1, OCH36_RS21670, WP_034938971.1, OCH36_RS14260